Ubiquinone biosynthesis in Trametes pubescens

Class: Cofactor biosynthesis. Proteins placed by automatic annotation (unreviewed entries).

Member: 2-methoxy-6-polyprenyl-1,4-benzoquinol methylase (EC 2.1.1.201). Genes: COQ5 (TRAPUB_10613, A0A1M2VYV7)
  a 2-methoxy-6-(all-trans-polyprenyl)benzene-1,4-diol + S-adenosyl-L-methionine = a 5-methoxy-2-methyl-3-(all-trans-polyprenyl)benzene-1,4-diol + S-adenosyl-L-homocysteine + H(+) [RHEA:28286]
Member: 3-demethylubiquinol 3-O-methyltransferase (EC 2.1.1.64); polyprenyldihydroxybenzoate methyltransferase (EC 2.1.1.114). Genes: COQ3 (TRAPUB_6568, A0A1M2V5N9)
  a 3-demethylubiquinol + S-adenosyl-L-methionine = a ubiquinol + S-adenosyl-L-homocysteine + H(+) [RHEA:44380]
  a 3-demethylubiquinone + S-adenosyl-L-methionine = a ubiquinone + S-adenosyl-L-homocysteine [RHEA:81215]
  a 3,4-dihydroxy-5-(all-trans-polyprenyl)benzoate + S-adenosyl-L-methionine = a 4-hydroxy-3-methoxy-5-(all-trans-polyprenyl)benzoate + S-adenosyl-L-homocysteine + H(+) [RHEA:44452]
Member: 4-hydroxybenzoate polyprenyltransferase (EC 2.5.1.39). Genes: TRAPUB_10940 (A0A1M2VY50)
  an all-trans-polyprenyl diphosphate + 4-hydroxybenzoate = a 4-hydroxy-3-(all-trans-polyprenyl)benzoate + diphosphate [RHEA:44504]
Member: 3-demethoxyubiquinol 3-hydroxylase (EC 1.14.99.60). Genes: COQ7 (TRAPUB_5229, A0A1M2V980)
  a 5-methoxy-2-methyl-3-(all-trans-polyprenyl)benzene-1,4-diol + AH2 + O2 = a 3-demethylubiquinol + A + H2O [RHEA:50908]
Member: 4-hydroxy-3-methoxy-5-polyprenylbenzoate decarboxylase (EC 4.1.1.130). Genes: COQ4 (TRAPUB_1767, A0A1M2VIG1)
  a 4-hydroxy-3-methoxy-5-(all-trans-polyprenyl)benzoate + H(+) = a 2-methoxy-6-(all-trans-polyprenyl)phenol + CO2 [RHEA:81179]
